Organism: Digitaria exilis
Source: MapMan bin assignment (PLAZA 5.0)

Genes assigned to this bin (2):
- Dexi5A01G0029980
- Dexi5B01G0030300

MapMan bin: Photosynthesis > photophosphorylation > cytochrome b6/f complex > assembly > assembly factor (DAC)
Identifier: 1.1.2.9.6
Parent bin: Photosynthesis > photophosphorylation > cytochrome b6/f complex > assembly
